One subsystem of EMBL GEMs Vibrio panuliri CAIM 703, a genome-scale metabolic model of Vibrio panuliri CAIM 703: 13 reactions and 15 genes.
The model file names no subsystems; reactions are grouped by the subsystem or pathway that their identifiers have in BiGG, VMH, KEGG or MetaCyc, so a group may be only a fragment of its pathway.

1. Allantoinase, EC 3.5.2.5
   Allantoin + H2O => Allantoate + H+  (cytosol)

2. GLYCL 2, EC 2.1.2.10
   CO2 + 5,10-Methylenetetrahydrofolate + NADH + Ammonium => Glycine + NAD+ + 5,6,7,8-Tetrahydrofolate  (cytosol)
   Genes: WP_075706043.1

3. NADH:flavorubredoxin oxidoreductase, EC 1.7.1.14
   H+ + NADH + 2 Nitric oxide => H2O + Nitrous oxide + NAD+  (cytosol)
   Genes: WP_075705901.1 and WP_075705902.1

4. Nitrous oxide reductase (nadh), EC 1.7.99.6
   H+ + Nitrous oxide + NADH => H2O + NAD+ + Nitrogen  (cytosol)
   Genes: WP_075707953.1

5. Nitrate reductase (Ubiquinol-8)
   Ubiquinol-8 [cytosol] + Nitrate [periplasm] => Ubiquinone-8 [cytosol] + H2O [periplasm] + Nitrite [periplasm]
   Genes: (WP_075707901.1 and WP_075707903.1 and WP_075707905.1) or (WP_075707901.1 and WP_075707903.1 and WP_075707905.1 and WP_075709224.1 and WP_083628913.1)

6. Nitrite Reductase (Ubiquinole-8, periplasm)
   3 Ubiquinol-8 [cytosol] + 2 H+ [periplasm] + Nitrite [periplasm] => 3 Ubiquinone-8 [cytosol] + 2 H2O [periplasm] + Ammonium [periplasm]
   Genes: WP_075706744.1 and WP_075706745.1 and WP_075706746.1 and WP_075706747.1

7. Nitrite Reductase (Menaquinole-8, periplasm)
   3 Menaquinol 8 [cytosol] + 2 H+ [periplasm] + Nitrite [periplasm] => 3 Menaquinone 8 [cytosol] + 2 H2O [periplasm] + Ammonium [periplasm]
   Genes: WP_075706744.1 and WP_075706745.1 and WP_075706746.1 and WP_075706747.1

8. Nitrate reductase (Menaquinol-8) (periplasm), EC 1.7.99.4
   Menaquinol 8 [cytosol] + Nitrate [periplasm] => Menaquinone 8 [cytosol] + H2O [periplasm] + Nitrite [periplasm]
   Genes: WP_075707901.1 and WP_075707903.1 and WP_075707905.1

9. Nitric oxide dioxygenase, EC 1.14.12.17
   NADH + 2 Nitric oxide + 2 O2 => H+ + NAD+ + 2 Nitrate  (cytosol)
   Genes: WP_075706057.1

10. Nitrate reductase (Cytochrome c) periplasmic
   4 H+ [cytosol] + Nitrate [cytosol] + 2 Ferrocytochrome C [cytosol] => H2O [cytosol] + Nitrite [cytosol] + 2 H+ [periplasm] + 2 Ferricytochrome c [cytosol]

11. Nitric oxide dioxygenase, EC 1.14.12.17
   NADPH + 2 Nitric oxide + 2 O2 => H+ + NADP+ + 2 Nitrate  (cytosol)
   Genes: WP_075706057.1

12. Tyramine:oxygen oxidoreductase(deaminating)(flavin-containing) (periplasm), EC 1.4.99.4
   H2O + O2 + Tyramine => 4-Hydroxyphenylacetaldehyde + Hydrogen peroxide + Ammonium  (periplasm)

13. Ureidoglycolate hydrolase, EC 3.5.3.19
   2 H+ + H2O + (-)-Ureidoglycolate => CO2 + Glyoxylate + 2 Ammonium  (cytosol)
   Genes: WP_075709763.1

Genes: WP_075706043.1, WP_075707953.1, WP_075705901.1, WP_075705902.1, WP_075707901.1, WP_075707903.1, WP_075707905.1, WP_075709224.1, WP_083628913.1, WP_075706057.1, WP_075706744.1, WP_075706745.1, WP_075706746.1, WP_075706747.1, WP_075709763.1

Subsystem: Nitrogen metabolism